One subsystem of AGORA2 Bacteroides fragilis ERR1204056, a genome-scale metabolic model of Bacteroides fragilis ERR1204056, version 2.01: 23 reactions and 26 genes.

reaction | equation | compartment | EC | gene rule | PMID
Acetyl Coenzyme A Synthetase | Acetate + ATP + Coenzyme A → Acetyl-CoA + AMP + Diphosphate | cytosol | 6.2.1.1 | - | -
pyruvate dehydrogenase (dihydrolipoamide) reversible | S-Acetyldihydrolipoamide + Coenzyme A ⇌ Acetyl-CoA + dihydrolipoamide | cytosol | 2.3.1.12 | ERR1204056.contigs.RAST.CDS.1330 | -
pyruvate dehydrogenase (dihydrolipoamide dehydrogenase) | dihydrolipoamide + Nicotinamide adenine dinucleotide → proton + lipoamide + Nicotinamide adenine dinucleotide - reduced | cytosol | 1.8.1.4 | ERR1204056.contigs.RAST.CDS.1677 or ERR1204056.contigs.RAST.CDS.1333 or ERR1204056.contigs.RAST.CDS.492 | -
Enolase | D-Glycerate 2-phosphate ⇌ Water + Phosphoenolpyruvate | cytosol | 4.2.1.11 | ERR1204056.contigs.RAST.CDS.2875 | -
Pyruvate Kinase | ADP + proton + Phosphoenolpyruvate → ATP + Pyruvate | cytosol | 2.7.1.40 | ERR1204056.contigs.RAST.CDS.641 | -
Pyruvate,phosphate dikinase. | ATP + hydrogenphosphate + Pyruvate → AMP + proton + Phosphoenolpyruvate + Diphosphate | cytosol | 2.7.9.1 | ERR1204056.contigs.RAST.CDS.802 | -
phosphoenolpyruvate synthase | ATP + Water + Pyruvate → AMP + 2 proton + Phosphoenolpyruvate + hydrogenphosphate | cytosol | 2.7.9.2 | ERR1204056.contigs.RAST.CDS.3862 | -
aldose 1-epimerase (glucose), reversible | beta D-glucose ⇌ D-glucose | cytosol | 5.1.3.3 | ERR1204056.contigs.RAST.CDS.1734 or ERR1204056.contigs.RAST.CDS.1305 or ERR1204056.contigs.RAST.CDS.3087 | -
Hexokinase (D-Glucose:ATP) | ATP + D-glucose → ADP + D-Glucose 6-phosphate + proton | cytosol | 2.7.1.1, 2.7.1.2 | ERR1204056.contigs.RAST.CDS.4287 or ERR1204056.contigs.RAST.CDS.1208 | -
alpha-D-Glucose 6-phosphate ketol-isomerase | D-Glucose 6-phosphate ⇌ beta-D-glucose 6-phosphate | cytosol | 5.3.1.9 | ERR1204056.contigs.RAST.CDS.4035 | -
beta-D-Glucose 6-phosphate ketol-isomerase | beta-D-glucose 6-phosphate ⇌ D-Fructose 6-phosphate | cytosol | 5.3.1.9 | ERR1204056.contigs.RAST.CDS.4035 | -
Phosphofructokinase | ATP + D-Fructose 6-phosphate → ADP + D-Fructose 1,6-bisphosphate + proton | cytosol | 2.7.1.11 | ERR1204056.contigs.RAST.CDS.985 or ERR1204056.contigs.RAST.CDS.3969 | -
Fructose-Bisphosphate Aldolase | D-Fructose 1,6-bisphosphate ⇌ Dihydroxyacetone phosphate + Glyceraldehyde 3-phosphate | cytosol | 4.1.2.13 | ERR1204056.contigs.RAST.CDS.2299 or ERR1204056.contigs.RAST.CDS.2248 | -
Triose-Phosphate Isomerase | Dihydroxyacetone phosphate ⇌ Glyceraldehyde 3-phosphate | cytosol | 5.3.1.1 | ERR1204056.contigs.RAST.CDS.263 | -
Glyceraldehyde-3-Phosphate Dehydrogenase | Glyceraldehyde 3-phosphate + Nicotinamide adenine dinucleotide + hydrogenphosphate ⇌ 3-Phospho-D-glyceroyl phosphate + proton + Nicotinamide adenine dinucleotide - reduced | cytosol | 1.2.1.12, 1.2.1.59 | ERR1204056.contigs.RAST.CDS.2636 | -
Phosphoglycerate Kinase | 3-Phospho-D-glycerate + ATP ⇌ 3-Phospho-D-glyceroyl phosphate + ADP | cytosol | 2.7.2.3 | ERR1204056.contigs.RAST.CDS.2266 | -
Fructose-Bisphosphatase | D-Fructose 1,6-bisphosphate + Water → D-Fructose 6-phosphate + hydrogenphosphate | cytosol | 3.1.3.11 | ERR1204056.contigs.RAST.CDS.846 | -
Glucose-6-Phosphate Isomerase | D-Glucose 6-phosphate ⇌ D-Fructose 6-phosphate | cytosol | 5.3.1.9 | ERR1204056.contigs.RAST.CDS.4035 | -
phosphoglucomutase | beta D-Glucose 1-phosphate ⇌ beta-D-glucose 6-phosphate | cytosol | 5.4.2.2 | ERR1204056.contigs.RAST.CDS.4037 | -
Phosphoglucomutase | D-Glucose 1-phosphate ⇌ D-Glucose 6-phosphate | cytosol | 5.4.2.2, 5.4.2.5, 5.4.2.8 | - | -
ATPD-glucose 6-phosphotransferase | ATP + beta D-glucose → ADP + beta-D-glucose 6-phosphate + proton | cytosol | 2.7.1.1 | ERR1204056.contigs.RAST.CDS.4287 or ERR1204056.contigs.RAST.CDS.1208 | -
Phosphofructokinase | ATP + D-Tagatose 6-phosphate → ADP + proton + D-Tagatose 1,6-biphosphate | cytosol | 2.7.1.11 | ERR1204056.contigs.RAST.CDS.3969 or ERR1204056.contigs.RAST.CDS.985 | -
Phosphoglycerate Mutase | D-Glycerate 2-phosphate ⇌ 3-Phospho-D-glycerate | cytosol | 5.4.2.1, 5.4.2.11, 5.4.2.12 | (ERR1204056.contigs.RAST.CDS.3451 or ERR1204056.contigs.RAST.CDS.2249) or ERR1204056.contigs.RAST.CDS.1054 | -

Genes: ERR1204056.contigs.RAST.CDS.2875, ERR1204056.contigs.RAST.CDS.2299, ERR1204056.contigs.RAST.CDS.2248, ERR1204056.contigs.RAST.CDS.846, ERR1204056.contigs.RAST.CDS.4035, ERR1204056.contigs.RAST.CDS.1734, ERR1204056.contigs.RAST.CDS.1305, ERR1204056.contigs.RAST.CDS.3087, ERR1204056.contigs.RAST.CDS.2636, ERR1204056.contigs.RAST.CDS.4287, ERR1204056.contigs.RAST.CDS.1208, ERR1204056.contigs.RAST.CDS.1330, ERR1204056.contigs.RAST.CDS.1677, ERR1204056.contigs.RAST.CDS.1333, ERR1204056.contigs.RAST.CDS.492, ERR1204056.contigs.RAST.CDS.985, ERR1204056.contigs.RAST.CDS.3969, ERR1204056.contigs.RAST.CDS.2266, ERR1204056.contigs.RAST.CDS.3451, ERR1204056.contigs.RAST.CDS.2249, ERR1204056.contigs.RAST.CDS.1054, ERR1204056.contigs.RAST.CDS.4037, ERR1204056.contigs.RAST.CDS.802, ERR1204056.contigs.RAST.CDS.3862, ERR1204056.contigs.RAST.CDS.641, ERR1204056.contigs.RAST.CDS.263

Subsystem: Glycolysis/gluconeogenesis